# Solute transport > carrier-mediated transport > APC superfamily > SulP family

Organism: Cardamine hirsuta
Source: MapMan bin assignment (PLAZA 5.0)

Solute transport > carrier-mediated transport > APC superfamily > SulP family > sulfate transporter (SULTR) (14):
CARHR087010 CARHR193300 CARHR161530 CARHR071460 CARHR022500 CARHR251000 CARHR199890 CARHR023470 CARHR203110 CARHR071450 CARHR151130 CARHR259640 CARHR199900 CARHR091120

Solute transport > carrier-mediated transport > APC superfamily > SulP family > molybdate transporter (MOT) (2):
- CARHR115570
- CARHR291220

Identifier: 24.2.3.1
Parent bin: Solute transport > carrier-mediated transport > APC superfamily
Child terms with annotated genes: Solute transport > carrier-mediated transport > APC superfamily > SulP family > sulfate transporter (SULTR) (14); Solute transport > carrier-mediated transport > APC superfamily > SulP family > molybdate transporter (MOT) (2)
